Acarbose and validamycin biosynthesis - Thermodesulfobacterium sp. TA1
KEGG pathway thet00525
Organism: Thermodesulfobacterium sp. TA1 (Prokaryotes > Bacteria > Thermodesulfobacteriota > Thermodesulfobacterium)
Derived from the reference map by orthology, which does not show that the pathway is active here.
Class: Metabolism > Biosynthesis of other secondary metabolites

Reactions:
- D-Glucose 1-phosphate => dTDP-glucose. dTTP + D-Glucose 1-phosphate <=> Diphosphate + dTDP-glucose (R02328, EC 2.7.7.24). Catalysed by glucose-1-phosphate thymidylyltransferase: rfbA (F1847_00620).
- dTDP-glucose => dTDP-4-oxo-6-deoxy-D-glucose. dTDP-glucose <=> dTDP-4-oxo-6-deoxy-D-glucose + H2O (R06513, EC 4.2.1.46). Catalysed by dTDP-glucose 4,6-dehydratase: rfbB (F1847_00610), F1847_08955.
